One subsystem of EMBL GEMs Francisella tularensis subsp tularensis SCHU S4, a genome-scale metabolic model of Francisella tularensis subsp tularensis SCHU S4: 11 reactions and 3 genes.
The model file names no subsystems; reactions are grouped by the subsystem or pathway that their identifiers have in BiGG, VMH, KEGG or MetaCyc, so a group may be only a fragment of its pathway.

1. 2 aminoadipate transaminase, EC 2.6.1.39
   L-Glutamate + 2 Oxoadipate ⇌ 2-Oxoglutarate + L 2 Aminoadipate  (cytosol)

2. D Lysine2 oxoglutarate aminotransferase
   2-Oxoglutarate + D-Lysine ⇌ D-Glutamate + 6-Amino-2-oxohexanoate  (cytosol)

3. PPD2CSPp spontaneous cyclization reaction
   6-Amino-2-oxohexanoate ⇌ H2O + Delta1-Piperideine-2-carboxylate  (cytosol)

4. L PipecolateNADP 2 oxidoreductase, EC 1.5.1.21
   H+ + NADPH + Delta1-Piperideine-2-carboxylate → NADP+ + L-Pipecolate  (cytosol)

5. L Pipecolateoxygen 1 6 oxidoreductase, EC 1.5.3.7
   O2 + L-Pipecolate → H+ + Hydrogen peroxide + 2,3,4,5-Tetrahydropyridine-2-carboxylate  (cytosol)

6. AAPSAS, EC 1.2.1.31, 1.4.1.18
   H+ + H2O + 2,3,4,5-Tetrahydropyridine-2-carboxylate ⇌ L 2 Aminoadipate 6 semialdehyde  (cytosol)

7. L-aminoadipate-semialdehyde dehydrogenase (NADH), EC 1.2.1.31
   H2O + NAD+ + L 2 Aminoadipate 6 semialdehyde → 2 H+ + NADH + L 2 Aminoadipate  (cytosol)
   Genes: YP_169578.1

8. Lysine racemase, EC 5.1.1.9
   L-Lysine ⇌ D-Lysine  (cytosol)

9. 2 Oxoadipatelipoamde 2 oxidoreductase decarboxylating and acceptor succinylating, EC 1.2.4.2
   H+ + 2 Oxoadipate + Lipoamide → CO2 + S-Glutaryldihydrolipoamide  (cytosol)
   Genes: YP_169152.1

10. Glutaryl CoAdihydrolipoamide S succinyltransferase, EC 2.3.1.61
   CoA + S-Glutaryldihydrolipoamide → Dihydrolipoamide + Glutaryl-CoA  (cytosol)
   Genes: YP_169151.1

11. Glutaryl-CoA dehydrogenase (citosol), EC 1.3.99.7
   FAD + H+ + Glutaryl-CoA → Crotonoyl-CoA + CO2 + FADH2  (cytosol)

Subsystem: Lysine metabolism